Cell cycle organisation > cytokinesis > endoplasmic reticulum (ER) reorganisation > ER-associated protein (Reticulon)
Tripterygium wilfordii, MapMan bin assignment (PLAZA 5.0)

Identifier: 13.4.5.1
Parent bin: Cell cycle organisation > cytokinesis > endoplasmic reticulum (ER) reorganisation

Genes assigned to this bin (16):
TWI53G1852, TWI53G1093, TWI14G0504, TWI31G0748, TWI39G0826, TWI75G1420, TWI79G0598, TWI53G1138, TWI23G0463, TWI59G0452, TWI23G0243, TWI09G1524, TWI59G1316, TWI15G0605, TWI81G0142, TWI14G1371
